Photosynthesis > photophosphorylation > cytochrome b6/f complex > assembly > assembly factor (DAC)
Calamus simplicifolius, MapMan bin assignment (PLAZA 5.0)

Identifier: 1.1.2.9.6
Parent bin: Photosynthesis > photophosphorylation > cytochrome b6/f complex > assembly

Genes assigned to this bin (1):
- CALSI_Maker00049107
